One subsystem of EMBL GEMs Thermus islandicus DSM 21543, a genome-scale metabolic model of Thermus islandicus DSM 21543: 11 reactions and 9 genes.
The model file names no subsystems; reactions are grouped by the subsystem or pathway that their identifiers have in BiGG, VMH, KEGG or MetaCyc, so a group may be only a fragment of its pathway.

- L-Arginine + H2O -> Urea + L Ornithine in the cytosol. Arginase (EC 3.5.3.1), encoded by WP_022798067.1.
- Carbamoyl phosphate + L Ornithine <-> L-Citrulline + H+ + Phosphate in the cytosol. Ornithine carbamoyltransferase (EC 2.1.3.3), encoded by WP_022797877.1.
- N2-Acetyl-L-ornithine + L-Glutamate <-> N-Acetyl-L-glutamate + L Ornithine in the cytosol. Ornithine transacetylase (EC 2.3.1.35), encoded by WP_022797880.1.
- H2O + N-Formimidoyl-L-glutamate -> L-Glutamate + Formamide in the cytosol. Formimidoylglutamase (EC 3.5.3.8), no gene assigned.
- Nicotinamide adenine dinucleotide + 3-Hydroxy-2-methylpropanoate -> H+ + Nicotinamide adenine dinucleotide - reduced + 2R 2 Methyl 3 oxopropanoate in the cytosol. 3 hydroxyisobutyrate dehydrogenase, encoded by WP_022797584.1.
- L-Glutamine + 5-[(5-phospho-1-deoxyribulos-1-ylamino)methylideneamino]-1-(5-phosphoribosyl)imidazole-4-carboxamide -> 5-Amino-1-(5-Phospho-D-ribosyl)imidazole-4-carboxamide + D-erythro-1-(Imidazol-4-yl)glycerol 3-phosphate + L-Glutamate + 2 H+ in the cytosol. Imidazole glycerol 3 phosphate synthase (EC 2.4.2.-, 4.1.3.-, 4.3.2.), encoded by WP_022798472.1.
- D-erythro-1-(Imidazol-4-yl)glycerol 3-phosphate + H+ -> H2O + 3-(Imidazol-4-yl)-2-oxopropyl phosphate in the cytosol. Imidazoleglycerol phosphate dehydratase (EC 4.2.1.19), encoded by WP_022798092.1.
- Coenzyme A + Nicotinamide adenine dinucleotide + S Methylmalonate semialdehyde -> CO2 + Nicotinamide adenine dinucleotide - reduced + Propanoyl-CoA in the cytosol. Methylmalonate semialdehyde dehydrogenase  acylating, encoded by WP_022797555.1.
- H+ + H2O + 1-(5-Phosphoribosyl)-AMP -> 1-(5-Phosphoribosyl)-5-[(5-phosphoribosylamino)methylideneamino]imidazole-4-carboxamide in the cytosol. Phosphoribosyl AMP cyclohydrolase (EC 3.5.4.19), encoded by WP_022798473.1.
- Reduced thioredoxin + L Methionine S oxide -> H2O + L-Methionine + Oxidized thioredoxin in the cytosol. L methionine S oxide reductase  trdrd (EC 1.8.4.13, 1.8.4.14), encoded by WP_022798610.1.
- Hydrogen peroxide + L-Methionine -> H2O + L Methionine S oxide in the cytosol. L methionine S oxide reductase  H2O2, encoded by WP_022798610.1.

Genes: WP_022798067.1, WP_022797584.1, WP_022798472.1, WP_022798092.1, WP_022798610.1, WP_022797555.1, WP_022797877.1, WP_022797880.1, WP_022798473.1

Subsystem: Amino acids and related molecules